Organism: Chenopodium quinoa
Source: MapMan bin assignment (PLAZA 5.0)

Coat protein II (COPII) coatomer machinery (35):
AUR62005277, AUR62009426, AUR62011142, AUR62011187, AUR62011821, AUR62012414, AUR62013298, AUR62016088, AUR62016134, AUR62022201, AUR62023105, AUR62024665, AUR62031536, AUR62035955, AUR62044032, LOC110692410, LOC110694690, LOC110694837, LOC110698098, LOC110702184, LOC110705719, LOC110712862, LOC110714426, LOC110720428, LOC110721482,
LOC110724818, LOC110724839, LOC110725628, LOC110729862, LOC110730402, LOC110732785, LOC110736766, LOC110738039, LOC110738062, LOC110739584

Protein cargo receptor activities (22):
AUR62005836 AUR62014997 AUR62017376 AUR62024372 AUR62024486 AUR62025816 AUR62029124 AUR62029534 AUR62032396 AUR62032398 AUR62036475 AUR62042256 LOC110684799 LOC110694512 LOC110706363 LOC110707023 LOC110707216 LOC110707318 LOC110712313 LOC110725349 LOC110727309 LOC110738093

Tethering (11):
LOC110714394, AUR62005042, AUR62013718, AUR62039960, LOC110701206, LOC110737001, AUR62007507, LOC110732037, LOC110736535, LOC110696571, AUR62030012

MapMan bin: Vesicle trafficking > ER export trafficking
Identifier: 22.1
Parent bin: Vesicle trafficking
Child terms with annotated genes: Vesicle trafficking > ER export trafficking > Coat protein II (COPII) coatomer machinery (35); Vesicle trafficking > ER export trafficking > protein cargo receptor activities (22); Vesicle trafficking > ER export trafficking > vesicle tethering (11)
